A KEGG organism pathway
Organism: Taeniopygia guttata (zebra finch) (Eukaryotes > Animals > Birds > Passeriformes)
Projected from a reference pathway through KEGG orthologs, so not all of it need apply to this organism.

Reactions
* Riboflavin => FMN. ATP + Riboflavin <=> ADP + FMN (R00549, EC 2.7.1.26). Catalysed by riboflavin kinase: RFK (100222512).
* FMN => FAD. ATP + FMN <=> Diphosphate + FAD (R00161, EC 2.7.7.2). Catalysed by FAD synthetase: FLAD1 (100226988).
* FMN => Riboflavin. FMN + H2O <=> Riboflavin + Orthophosphate (R00548, EC 3.1.3.2). Catalysed by tartrate-resistant acid phosphatase type 5: ACP5 (115491698); low molecular weight phosphotyrosine protein phosphatase: ACP1 (100222016); lysosomal acid phosphatase: ACP2 (100224806).
* FAD => FMN. FAD + H2O <=> AMP + FMN (R00160, EC 3.6.1.9). Catalysed by ectonucleotide pyrophosphatase/phosphodiesterase family member 1/3: ENPP3 (100219928), ENPP1 (100228551).

Name of this pathway: Riboflavin metabolism - Taeniopygia guttata (zebra finch)
KEGG pathway tgu00740
Class: Metabolism > Metabolism of cofactors and vitamins
